guanosine deoxyribonucleotides de novo biosynthesis I

Organism: Oryza punctata
Source: OpunctataCyc enzyme list, placed on PMN pathways by enzyme name (computationally predicted pathway/genome database)

Identifier: PWY-7226
Pathway class: Guanosine Deoxyribonucleotide De Novo Biosynthesis
Part of: superpathway of purine nucleotides de novo biosynthesis I; superpathway of guanosine nucleotides de novo biosynthesis I
Linked pathways: GDP -> guanosine ribonucleotides de novo biosynthesis
Evidence in the reference record: experimental

Summary (from the reference record of this pathway):
Once the ribonucleoside GDP is formed (see guanosine ribonucleotides de novo biosynthesis), it can be reduced to the deoxy form dGDP by the enzyme ribonucleoside diphosphate reductase. This enzyme can only accept ribonucleoside diphosphates, and are inacative with the mono- or triphosphate forms. dGDP is phosphorylated to the DNA precursor dGTP by the broad-substrate range nucleoside diphosphate kinase. This pathway is universal, and is found in archaea, bacteria, plants, fungi and animals.

Reaction steps:
1. GDP + a reduced thioredoxin => dGDP + an oxidized thioredoxin + H2O (EC 1.17.4.1; GDPREDUCT-RXN)
   enzyme: ribonucleoside-diphosphate reductase, encoded by OPUNC02G33590, OPUNC06G01480, OPUNC06G04380, OPUNC06G09400
2. ATP + dGDP => ADP + dGTP (EC 2.7.4.6; DGDPKIN-RXN)
   no enzyme is linked to this step in the database

Genes (4): OPUNC02G33590, OPUNC06G01480, OPUNC06G04380, OPUNC06G09400
